Thiamine metabolism in Parabacteroides distasonis ERR1022330
Subsystem of AGORA2 Parabacteroides distasonis ERR1022330, a genome-scale metabolic model of Parabacteroides distasonis ERR1022330, version 2.01. It holds 8 reactions and 6 genes.
Reactions are grouped by the subsystem they have in other AGORA2 strains.

reaction | equation | compartment | EC | gene rule | PMID
4-amino-5-hydroxymethyl-2-methylpyrimidine synthetase | 5-amino-1-(5-phospho-D-ribosyl)imidazole + H2O → 4-Amino-5-hydroxymethyl-2-methylpyrimidine + glycolaldehyde + 0.5 O2 + phosphate | cytoplasm | - | ERR1022330.contigs.RAST.CDS.4231 | -
hydroxymethylpyrimidine kinase (ATP) | 4-Amino-5-hydroxymethyl-2-methylpyrimidine + ATP → 4-Amino-2-methyl-5-phosphomethylpyrimidine + ADP + H+ | cytoplasm | 2.7.1.49 | ERR1022330.contigs.RAST.CDS.4228 | -
phosphomethylpyrimidine kinase | 4-Amino-2-methyl-5-phosphomethylpyrimidine + ATP → 2-Methyl-4-amino-5-hydroxymethylpyrimidine diphosphate + ADP | cytoplasm | 2.7.4.7 | ERR1022330.contigs.RAST.CDS.4228 | -
thiamine-phosphate diphosphorylase | 2-Methyl-4-amino-5-hydroxymethylpyrimidine diphosphate + 4-Methyl-5-(2-phosphoethyl)-thiazole + H+ → Diphosphate + Thiamin monophosphate | cytoplasm | 2.5.1.3 | ERR1022330.contigs.RAST.CDS.4230 or ERR1022330.contigs.RAST.CDS.4229 | -
thiamine-phosphate kinase | ATP + Thiamin monophosphate → ADP + Thiamine diphosphate | cytoplasm | 2.7.4.16 | ERR1022330.contigs.RAST.CDS.49 | -
4-amino-2-methyl-5-phosphomethylpyrimidine synthetase | 5-amino-1-(5-phospho-D-ribosyl)imidazole + H2O + NAD+ → 4-Amino-2-methyl-5-phosphomethylpyrimidine + 2 Formate + 3 H+ + NADH | cytoplasm | - | - | -
thiazole phosphate synthesis | ATP + L-cysteine + 1-deoxy-D-xylulose 5-phosphate + L-tyrosine → 4-Hydroxy-benzyl alcohol + 4-Methyl-5-(2-phosphoethyl)-thiazole + L-alanine + AMP + CO2 + H2O + H+ + Diphosphate | cytoplasm | - | - | -
Thiamin Pyrophosphokinase (Ec 2.7.6.2) | ATP + Thiamin → AMP + H+ + Thiamine diphosphate | cytoplasm | 2.7.6.2 | ERR1022330.contigs.RAST.CDS.2142 | -

Genes: ERR1022330.contigs.RAST.CDS.4231, ERR1022330.contigs.RAST.CDS.4228, ERR1022330.contigs.RAST.CDS.2142, ERR1022330.contigs.RAST.CDS.49, ERR1022330.contigs.RAST.CDS.4230, ERR1022330.contigs.RAST.CDS.4229